Organism: Ceratophyllum demersum
Source: MapMan bin assignment (PLAZA 5.0)

Genes assigned to this bin (1):
- CDE06G1990

MapMan bin: Lipid metabolism > fatty acid biosynthesis > acetyl-CoA carboxylation > polymeric acetyl-CoA carboxylase complex > BC-BCCP-BADC subcomplex > biotin carboxylase subunit (BC)
Identifier: 5.1.3.2.3.1
Parent bin: Lipid metabolism > fatty acid biosynthesis > acetyl-CoA carboxylation > polymeric acetyl-CoA carboxylase complex > BC-BCCP-BADC subcomplex
